Organism: Citrus clementina
Source: PlantRegMap
Method: promoter scan with the factor's binding motif, no further support

Genes with the motif in their promoter (230):
Ciclev10014212m.g, Ciclev10003831m.g, Ciclev10013180m.g, Ciclev10032782m.g, Ciclev10017860m.g, Ciclev10016206m.g, Ciclev10017274m.g, Ciclev10003805m.g, Ciclev10014204m.g, Ciclev10027514m.g, Ciclev10018201m.g, Ciclev10017359m.g, Ciclev10028495m.g, Ciclev10012725m.g, Ciclev10012089m.g, Ciclev10020909m.g, Ciclev10018008m.g, Ciclev10016375m.g, Ciclev10008918m.g, Ciclev10022685m.g, Ciclev10029214m.g, Ciclev10027044m.g, Ciclev10032671m.g, Ciclev10005248m.g, Ciclev10003093m.g,
Ciclev10028496m.g, Ciclev10015299m.g, Ciclev10017032m.g, Ciclev10023509m.g, Ciclev10017487m.g, Ciclev10027088m.g, Ciclev10005778m.g, Ciclev10005557m.g, Ciclev10004799m.g, Ciclev10001613m.g, Ciclev10008835m.g, Ciclev10011587m.g, Ciclev10000708m.g, Ciclev10024732m.g, Ciclev10006624m.g, Ciclev10023012m.g, Ciclev10033472m.g, Ciclev10031611m.g, Ciclev10020031m.g, Ciclev10020787m.g, Ciclev10022968m.g, Ciclev10033554m.g, Ciclev10012916m.g, Ciclev10010782m.g, Ciclev10008496m.g,
Ciclev10029205m.g, Ciclev10010123m.g, Ciclev10013606m.g, Ciclev10020646m.g, Ciclev10003556m.g, Ciclev10013077m.g, Ciclev10017527m.g, Ciclev10014760m.g, Ciclev10011357m.g, Ciclev10011390m.g, Ciclev10013814m.g, Ciclev10005714m.g, Ciclev10031043m.g, Ciclev10000022m.g, Ciclev10015723m.g, Ciclev10025448m.g, Ciclev10014371m.g, Ciclev10006559m.g, Ciclev10019222m.g, Ciclev10030083m.g, Ciclev10021312m.g, Ciclev10013714m.g, Ciclev10003972m.g, Ciclev10024658m.g, Ciclev10006300m.g,
Ciclev10024670m.g, Ciclev10000604m.g, Ciclev10018788m.g, Ciclev10004709m.g, Ciclev10013425m.g, Ciclev10011262m.g, Ciclev10023855m.g, Ciclev10027153m.g, Ciclev10006555m.g, Ciclev10004037m.g, Ciclev10003450m.g, Ciclev10000816m.g, Ciclev10005001m.g, Ciclev10002498m.g, Ciclev10025834m.g, Ciclev10003499m.g, Ciclev10026743m.g, Ciclev10032266m.g, Ciclev10029779m.g, Ciclev10006587m.g, Ciclev10019506m.g, Ciclev10013437m.g, Ciclev10003898m.g, Ciclev10020262m.g, Ciclev10027320m.g,
Ciclev10007725m.g, Ciclev10007108m.g, Ciclev10027397m.g, Ciclev10022320m.g, Ciclev10023736m.g, Ciclev10029468m.g, Ciclev10031473m.g, Ciclev10010467m.g, Ciclev10027148m.g, Ciclev10031291m.g, Ciclev10008193m.g, Ciclev10014119m.g, Ciclev10018622m.g, Ciclev10014776m.g, Ciclev10008086m.g, Ciclev10006953m.g, Ciclev10024157m.g, Ciclev10029875m.g, Ciclev10026501m.g, Ciclev10002831m.g, Ciclev10026644m.g, Ciclev10028674m.g, Ciclev10009139m.g, Ciclev10002196m.g, Ciclev10004809m.g,
Ciclev10027581m.g, Ciclev10022615m.g, Ciclev10010535m.g, Ciclev10033300m.g, Ciclev10007753m.g, Ciclev10004390m.g, Ciclev10018993m.g, Ciclev10027208m.g, Ciclev10014158m.g, Ciclev10007341m.g, Ciclev10017744m.g, Ciclev10009522m.g, Ciclev10012401m.g, Ciclev10000817m.g, Ciclev10026606m.g, Ciclev10018980m.g, Ciclev10029305m.g, Ciclev10004077m.g, Ciclev10027127m.g, Ciclev10028980m.g, Ciclev10017392m.g, Ciclev10003662m.g, Ciclev10013477m.g, Ciclev10015333m.g, Ciclev10014202m.g,
Ciclev10007978m.g, Ciclev10010415m.g, Ciclev10010167m.g, Ciclev10005324m.g, Ciclev10020847m.g, Ciclev10018519m.g, Ciclev10013093m.g, Ciclev10032160m.g, Ciclev10012164m.g, Ciclev10028725m.g, Ciclev10021852m.g, Ciclev10014647m.g, Ciclev10033901m.g, Ciclev10023457m.g, Ciclev10009643m.g, Ciclev10003703m.g, Ciclev10024112m.g, Ciclev10023671m.g, Ciclev10027342m.g, Ciclev10007153m.g, Ciclev10023618m.g, Ciclev10010185m.g, Ciclev10028126m.g, Ciclev10007618m.g, Ciclev10004559m.g,
Ciclev10018264m.g, Ciclev10008494m.g, Ciclev10008166m.g, Ciclev10006541m.g, Ciclev10018400m.g, Ciclev10022611m.g, Ciclev10007090m.g, Ciclev10006782m.g, Ciclev10004188m.g, Ciclev10015259m.g, Ciclev10011437m.g, Ciclev10023923m.g, Ciclev10023485m.g, Ciclev10030947m.g, Ciclev10004191m.g, Ciclev10000917m.g, Ciclev10025174m.g, Ciclev10012743m.g, Ciclev10000702m.g, Ciclev10012018m.g, Ciclev10024588m.g, Ciclev10018711m.g, Ciclev10027687m.g, Ciclev10006891m.g, Ciclev10013313m.g,
Ciclev10008685m.g, Ciclev10010806m.g, Ciclev10013860m.g, Ciclev10033078m.g, Ciclev10013901m.g, Ciclev10029932m.g, Ciclev10028299m.g, Ciclev10015710m.g, Ciclev10017288m.g, Ciclev10023763m.g, Ciclev10007015m.g, Ciclev10023129m.g, Ciclev10032018m.g, Ciclev10025201m.g, Ciclev10008612m.g, Ciclev10022488m.g, Ciclev10023624m.g, Ciclev10028465m.g, Ciclev10033453m.g, Ciclev10003145m.g, Ciclev10010440m.g, Ciclev10028186m.g, Ciclev10018789m.g, Ciclev10033982m.g, Ciclev10009158m.g,
Ciclev10030556m.g, Ciclev10018661m.g, Ciclev10026689m.g, Ciclev10005483m.g, Ciclev10007094m.g

Regulon: Ciclev10011992m.g targets
